# Protein export - Altererythrobacter rubellus
KEGG pathway arue03060
Organism: Altererythrobacter rubellus (Prokaryotes > Bacteria > Alphaproteobacteria > Altererythrobacter)
Genes are placed on KEGG's reference pathway by orthology. The organism may not use every step.
Only part of this genome's gene assignments is listed here.
Class: Genetic Information Processing > Folding, sorting and degradation

[Genes]
  ffs (QQX03_09775): signal recognition particle 4.5S RNA [K01983]
  secA (QQX03_08695): preprotein translocase subunit SecA [K03070; EC 7.4.2.8]
  secB (QQX03_11430): preprotein translocase subunit SecB [K03071]
  secD (QQX03_09850): preprotein translocase subunit SecD [K03072]
  secE (QQX03_04575): preprotein translocase subunit SecE [K03073]
  secF (QQX03_09845): preprotein translocase subunit SecF [K03074]
  secG (QQX03_07460): preprotein translocase subunit SecG [K03075]
  secY (QQX03_05630): preprotein translocase subunit SecY [K03076]
  lepB (QQX03_06370): signal peptidase I [K03100; EC 3.4.21.89]
  lepB (QQX03_08925): signal peptidase I [K03100; EC 3.4.21.89]
  lspA (QQX03_02410): signal peptidase II [K03101; EC 3.4.23.36]
  ffh (QQX03_09105): signal recognition particle subunit SRP54 [K03106; EC 3.6.5.4]
  ftsY (QQX03_09555): fused signal recognition particle receptor [K03110]
  tatA (QQX03_10180): sec-independent protein translocase protein TatA [K03116]
  tatB (QQX03_10175): sec-independent protein translocase protein TatB [K03117]
  tatC (QQX03_10170): sec-independent protein translocase protein TatC [K03118]
  yajC (QQX03_09855): preprotein translocase subunit YajC [K03210]
  yidC (QQX03_03670): YidC/Oxa1 family membrane protein insertase [K03217]
